Phospholipid metabolism in Serinicoccus chungangensis

Class: Lipid metabolism. Proteins placed by automatic annotation (unreviewed entries).

Other members. Genes: AVL62_04165 (A0A0W8I744), AVL62_06275 (A0A0W8IGV5)
